# RNA processing > pre-mRNA splicing > U6-associated LSm accessory ribonucleoprotein complex > component LSm5

Organism: Quercus lobata
Source: MapMan bin assignment (PLAZA 5.0)

Genes assigned to this bin (1):
- LSM5

Identifier: 16.2.3.5
Parent bin: RNA processing > pre-mRNA splicing > U6-associated LSm accessory ribonucleoprotein complex
